One subsystem of EMBL GEMs Methylovulum miyakonense HT12, a genome-scale metabolic model of Methylovulum miyakonense HT12: 3 reactions and 4 genes.
The model file names no subsystems; reactions are grouped by the subsystem or pathway that their identifiers have in BiGG, VMH, KEGG or MetaCyc, so a group may be only a fragment of its pathway.

1. L-alanine dehydrogenase, EC 1.4.1.1
   L-Alanine + H2O + NAD+ → H+ + NADH + Ammonium + Pyruvate  (cytosol)
   Genes: WP_019867595.1

2. Ornithine transacetylase, EC 2.3.1.35
   N2-Acetyl-L-ornithine + L-Glutamate ⇌ N-Acetyl-L-glutamate + Ornithine  (cytosol)
   Genes: WP_019864898.1 or WP_029151662.1

3. Phosphoserine:homoserine phosphotransferase
   L-Homoserine + O-Phospho-L-serine → O-Phospho-L-homoserine + L-Serine  (cytosol)
   Genes: WP_019865030.1

Genes: WP_019867595.1, WP_019864898.1, WP_029151662.1, WP_019865030.1

Subsystem: Amino Acid Metabolism